Polypeptide chain elongation in Candidatus Planktophila sulfonica

Class: Protein biosynthesis. Proteins placed by automatic annotation (unreviewed entries).

Other members. Genes: efp (A1sIA56_03510, A0A249KGP1)
